Pentose phosphate pathway in Leishmania tropica

Class: Carbohydrate degradation. Proteins placed by automatic annotation (unreviewed entries).

Sub-pathway: D-ribulose 5-phosphate from D-glucose 6-phosphate (oxidative stage)
Step 1 of 3: glucose-6-phosphate dehydrogenase (NADP(+)) (EC 1.1.1.49); glucose-6-phosphate dehydrogenase [NAD(P)(+)] (EC 1.1.1.363). Genes: g6pdh (A2CIM9)
  D-glucose 6-phosphate + NADP(+) = 6-phospho-D-glucono-1,5-lactone + NADPH + H(+) [RHEA:15841]
Step 3 of 3: phosphogluconate dehydrogenase (NADP(+)-dependent, decarboxylating) (EC 1.1.1.44). Genes: Q95UN7, pgd (A0A8E7IIR5)
  6-phospho-D-gluconate + NADP(+) = D-ribulose 5-phosphate + CO2 + NADPH [RHEA:10116]
